A KEGG organism pathway
Organism: Mycobacterium lepraemurium (Prokaryotes > Bacteria > Actinomycetota > Mycobacterium)
The steps and any description are KEGG's general ones. This genome's genes are matched to them by orthology.

## Reactions
* Hydroxylaminobenzene => 2-Aminophenol. 2-Aminophenol <=> Hydroxylaminobenzene (R05383, EC 5.4.4.1). Catalysed by (hydroxyamino)benzene mutase: MLM_3523.
* Crotonoyl-CoA => (S)-3-Hydroxybutanoyl-CoA. (S)-3-Hydroxybutanoyl-CoA <=> Crotonoyl-CoA + H2O (R03026, EC 4.2.1.17). Catalysed by enoyl-CoA hydratase: MLM_1142, MLM_1769, MLM_3127.
* Benzamide => Benzoate. Benzamide + H2O <=> Benzoate + Ammonia (R05590, EC 3.5.1.4). Catalysed by amidase: MLM_2661.

## Other genes on the map
* MLM_0816: Asp-tRNAAsn/Glu-tRNAGln amidotransferase subunit

This pathway is Aminobenzoate degradation - Mycobacterium lepraemurium.
KEGG pathway mlp00627
Class: Metabolism > Xenobiotics biodegradation and metabolism
